RNA degradation - Arachidicoccus terrestris
KEGG pathway atee03018
Organism: Arachidicoccus terrestris (Prokaryotes > Bacteria > Bacteroidota > Arachidicoccus)
Genes are placed on KEGG's reference pathway by orthology. The organism may not use every step.
Class: Genetic Information Processing > Folding, sorting and degradation

Genes
  eno (K9M52_14555): phosphopyruvate hydratase [K01689; EC 4.2.1.11]
  pnp (K9M52_03320): polyribonucleotide nucleotidyltransferase [K00962; EC 2.7.7.8]
  K9M52_17650: DEAD/DEAH box helicase [K11927; EC 5.6.2.7]
  rnr (K9M52_04805): ribonuclease R [K12573; EC 3.1.13.1]
  K9M52_14595: DEAD/DEAH box helicase [K05592; EC 5.6.2.7]
  K9M52_05835: RecQ family ATP-dependent DNA helicase [K03654; EC 5.6.2.4]
  recQ (K9M52_15675): DNA helicase RecQ [K03654; EC 5.6.2.4]
  rho (K9M52_08970): transcription termination factor Rho [K03628]
  rny (K9M52_10320): ribonuclease Y [K18682; EC 3.1.-.-]
  pfkA (K9M52_13660): 6-phosphofructokinase [K00850; EC 2.7.1.11]
  dnaK (K9M52_00990): molecular chaperone DnaK [K04043]
  groL (K9M52_12760): chaperonin GroEL [K04077; EC 5.6.1.7]
  ppk1 (K9M52_03520): polyphosphate kinase 1 [K00937; EC 2.7.4.1]
  ppk1 (K9M52_13475): polyphosphate kinase 1 [K00937; EC 2.7.4.1]
  K9M52_17475: CCA tRNA nucleotidyltransferase [K00974; EC 2.7.7.72, 3.1.3.-, 3.1.4.-]
